Carotenoid biosynthesis - Sulfuriferula sp. AH1
KEGG pathway sulf00906
Organism: Sulfuriferula sp. AH1 (Prokaryotes > Bacteria > Betaproteobacteria > Sulfuriferula)
Derived from the reference map by orthology, which does not show that the pathway is active here.
Class: Metabolism > Metabolism of terpenoids and polyketides

[Reactions]
Geranylgeranyl diphosphate => Prephytoene diphosphate. 2 Geranylgeranyl diphosphate <=> Diphosphate + Prephytoene diphosphate (R02065, EC 2.5.1.32). Catalysed by 15-cis-phytoene synthase: CAP31_08145.
Prephytoene diphosphate => 15-cis-Phytoene. Prephytoene diphosphate <=> Diphosphate + 15-cis-Phytoene (R04218, EC 2.5.1.32). Catalysed by 15-cis-phytoene synthase: CAP31_08145.
Prephytoene diphosphate => 15-cis-Phytoene. Prephytoene diphosphate <=> all-trans-Phytoene + Diphosphate (R07270, EC 2.5.1.32). Catalysed by 15-cis-phytoene synthase: CAP31_08145.
